Oxidoreductases: acting on CH or CH2 groups (EC 1.17) in the metabolic network rhea_CHLTR of Chlamydia trachomatis serovar D (strain ATCC VR-885 / DSM 19411 / UW-3/Cx)

- 4-hydroxy-tetrahydrodipicolinate reductase: (2S,4S)-4-hydroxy-2,3,4,5-tetrahydrodipicolinate + NADH + H(+) <=> NAD(+) + (S)-2,3,4,5-tetrahydrodipicolinate + H2O [generic compartment 1]. Genes: dapB. EC 1.17.1.8
- 4-hydroxy-tetrahydrodipicolinate reductase: (2S,4S)-4-hydroxy-2,3,4,5-tetrahydrodipicolinate + NADPH + H(+) <=> NADP(+) + (S)-2,3,4,5-tetrahydrodipicolinate + H2O [generic compartment 1]. Genes: dapB. EC 1.17.1.8
- ribonucleoside-diphosphate reductase: [thioredoxin]-dithiol + a ribonucleoside 5'-diphosphate <=> [thioredoxin]-disulfide + a 2'-deoxyribonucleoside 5'-diphosphate + H2O [generic compartment 1]. Genes: nrdA or nrdB. EC 1.17.4.1
- 4-hydroxy-3-methylbut-2-enyl diphosphate reductase: 2 oxidized [2Fe-2S]-[ferredoxin] + isopentenyl diphosphate + H2O <=> 2 reduced [2Fe-2S]-[ferredoxin] + (2E)-4-hydroxy-3-methylbut-2-enyl diphosphate [generic compartment 1]. Genes: lytB. EC 1.17.7.4
- 4-hydroxy-3-methylbut-2-enyl diphosphate reductase: 2 oxidized [2Fe-2S]-[ferredoxin] + dimethylallyl diphosphate + H2O <=> 2 reduced [2Fe-2S]-[ferredoxin] + (2E)-4-hydroxy-3-methylbut-2-enyl diphosphate [generic compartment 1]. Genes: lytB. EC 1.17.7.4
- (E)-4-hydroxy-3-methylbut-2-enyl-diphosphate synthase (flavodoxin): reduced [flavodoxin] + 2-C-methyl-D-erythritol 2,4-cyclic diphosphate <=> oxidized [flavodoxin] + (2E)-4-hydroxy-3-methylbut-2-enyl diphosphate + H2O [generic compartment 1]. Genes: gcpE. EC 1.17.7.3
